Riboflavin metabolism - Spiroplasma helicoides
KEGG pathway shj00740
Organism: Spiroplasma helicoides (Prokaryotes > Bacteria > Mycoplasmatota > Spiroplasma)
Derived from the reference map by orthology, which does not show that the pathway is active here.
Class: Metabolism > Metabolism of cofactors and vitamins

Reactions:
5-Amino-6-(5'-phospho-D-ribitylamino)uracil => 5-Amino-6-(1-D-ribitylamino)uracil. 5-Amino-6-(5'-phospho-D-ribitylamino)uracil + H2O <=> 5-Amino-6-(1-D-ribitylamino)uracil + Orthophosphate (R07280, EC 3.1.3.104). Catalysed by 5-amino-6-(5-phospho-D-ribitylamino)uracil phosphatase: SHELI_v1c05310, SHELI_v1c10730.
Riboflavin => FMN. ATP + Riboflavin <=> ADP + FMN (R00549, EC 2.7.1.26). Catalysed by riboflavin kinase / FMN adenylyltransferase: ribC (SHELI_v1c03500), ribC_ribF (SHELI_v1c05720).
FMN => FAD. ATP + FMN <=> Diphosphate + FAD (R00161, EC 2.7.7.2). Catalysed by riboflavin kinase / FMN adenylyltransferase: ribC, ribC_ribF.
